A KEGG organism pathway
Organism: Chryseobacterium gotjawalense (Prokaryotes > Bacteria > Bacteroidota > Chryseobacterium)
Derived from the reference map by orthology, which does not show that the pathway is active here.

[Reactions]
* 4-Chlorocatechol => 3-Chloro-cis,cis-muconate. 4-Chlorocatechol + Oxygen <=> 3-Chloro-cis,cis-muconate (R04258, EC 1.13.11.1). Catalysed by catechol 1,2-dioxygenase: catA (QGN23_05730).
* 3-Chloro-cis,cis-muconate => Protoanemonin. 3-Chloro-cis,cis-muconate <=> Protoanemonin + Hydrochloric acid + CO2 (R05390, EC 5.5.1.1). Catalysed by muconate cycloisomerase: QGN23_05740.
* Tetrachlorocatechol => Tetrachloro-cis,cis-muconate. Tetrachlorocatechol + Oxygen <=> Tetrachloro-cis,cis-muconate (R09134, EC 1.13.11.1). Catalysed by catechol 1,2-dioxygenase: catA.

Name of this pathway: Chlorocyclohexane and chlorobenzene degradation - Chryseobacterium gotjawalense
KEGG pathway chrc00361
Class: Metabolism > Xenobiotics biodegradation and metabolism
